A KEGG organism pathway
Organism: Actinoalloteichus hymeniacidonis (Prokaryotes > Bacteria > Actinomycetota > Actinoalloteichus)
Projected from a reference pathway through KEGG orthologs, so not all of it need apply to this organism.

## Reactions
- Malonyl-CoA => 3,5,7,9,11,13,15-Heptaoxo-hexadecanoyl-[acp]. 8 Malonyl-CoA + Acyl-carrier protein <=> 3,5,7,9,11,13,15-Heptaoxo-hexadecanoyl-[acp] + 8 CO2 + 8 CoA (R09258, EC 2.3.1.-). Catalysed by minimal PKS ketosynthase (KS/KS alpha): TL08_10465; minimal PKS chain-length factor (CLF/KS beta): TL08_10470; minimal PKS acyl carrier protein: TL08_10475.
- 3,5,7,9,11,13,15-Heptaoxo-hexadecanoyl-[acp] <=> 7,9,12-Octaketide intermediate 1 (R09259). Catalysed by minimal PKS ketosynthase (KS/KS alpha): TL08_10465; minimal PKS chain-length factor (CLF/KS beta): TL08_10470; minimal PKS acyl carrier protein: TL08_10475.
- Malonamoyl-[acyl-carrier protein] + Malonyl-CoA => 18-Carbamoyl-3,5,7,9,11,13,15,17-octaoxooctadecanoyl-[acp]. Malonamoyl-[acyl-carrier protein] + 8 Malonyl-CoA <=> 18-Carbamoyl-3,5,7,9,11,13,15,17-octaoxooctadecanoyl-[acp] + 8 CO2 + 8 CoA (R11516, EC 2.3.1.260). Catalysed by minimal PKS ketosynthase (KS/KS alpha): TL08_10465; minimal PKS chain-length factor (CLF/KS beta): TL08_10470; minimal PKS acyl carrier protein: TL08_10475.
- Malonyl-CoA => 3,5,7,9,11,13,15,17,19-Nonaoxo-eicosanoyl-[acp]. 10 Malonyl-CoA + Acyl-carrier protein <=> 3,5,7,9,11,13,15,17,19-Nonaoxo-eicosanoyl-[acp] + 10 CO2 + 10 CoA (R06643, EC 2.3.1.235, 2.3.1.-). Catalysed by minimal PKS ketosynthase (KS/KS alpha): TL08_10465; minimal PKS chain-length factor (CLF/KS beta): TL08_10470; minimal PKS acyl carrier protein: TL08_10475.
- Acetyl-CoA + Malonyl-CoA => 3,5,7,9,11,13,15-Heptaoxo-hexadecanoyl-[acp]. Acetyl-CoA + 7 Malonyl-CoA + Acyl-carrier protein <=> 3,5,7,9,11,13,15-Heptaoxo-hexadecanoyl-[acp] + 7 CO2 + 7 CoA (R06635, EC 2.3.1.-). Catalysed by minimal PKS ketosynthase (KS/KS alpha): TL08_10465; minimal PKS chain-length factor (CLF/KS beta): TL08_10470; minimal PKS acyl carrier protein: TL08_10475.
- Butanoyl-CoA + Malonyl-CoA => 3,5,7,9,11,13,15-Heptaoxo-octadecanoyl-[acp]. Butanoyl-CoA + 7 Malonyl-CoA + Acyl-carrier protein <=> 3,5,7,9,11,13,15-Heptaoxo-octadecanoyl-[acp] + 7 CO2 + 7 CoA (R06637, EC 2.3.1.-). Catalysed by minimal PKS ketosynthase (KS/KS alpha): TL08_10465; minimal PKS chain-length factor (CLF/KS beta): TL08_10470; minimal PKS acyl carrier protein: TL08_10475.
- Malonyl-CoA + Propanoyl-CoA => 3,5,7,9,11,13,15,17,19-Nonaoxo-henicosanoyl-[acp]. Propanoyl-CoA + 9 Malonyl-CoA + Acyl-carrier protein <=> 3,5,7,9,11,13,15,17,19-Nonaoxo-henicosanoyl-[acp] + 9 CO2 + 9 CoA (R06644, EC 2.3.1.-). Catalysed by minimal PKS ketosynthase (KS/KS alpha): TL08_10465; minimal PKS chain-length factor (CLF/KS beta): TL08_10470; minimal PKS acyl carrier protein: TL08_10475.
- Butanoyl-CoA + Malonyl-CoA => 3,5,7,9,11,13,15,17,19-Nonaoxo-docosanoyl-[acp]. Butanoyl-CoA + 9 Malonyl-CoA + Acyl-carrier protein <=> 3,5,7,9,11,13,15,17,19-Nonaoxo-docosanoyl-[acp] + 9 CO2 + 9 CoA (R06645, EC 2.3.1.-). Catalysed by minimal PKS ketosynthase (KS/KS alpha): TL08_10465; minimal PKS chain-length factor (CLF/KS beta): TL08_10470; minimal PKS acyl carrier protein: TL08_10475.

The pathway described above: Biosynthesis of type II polyketide backbone - Actinoalloteichus hymeniacidonis
KEGG pathway ahm01056
Class: Metabolism > Metabolism of terpenoids and polyketides
